Fatty acid beta-oxidation in Micromonas commoda

Class: Lipid metabolism. Proteins placed by automatic annotation (unreviewed entries).

Member: enoyl-CoA hydratase (EC 4.2.1.17); 3-hydroxybutyryl-CoA epimerase (EC 5.1.2.3); Delta(3)-Delta(2)-enoyl-CoA isomerase (EC 5.3.3.8). Genes: MICPUN_94758 (C1EB21)
  a (3S)-3-hydroxyacyl-CoA = a (2E)-enoyl-CoA + H2O [RHEA:16105]
  a 4-saturated-(3S)-3-hydroxyacyl-CoA = a (3E)-enoyl-CoA + H2O [RHEA:20724]
  (3S)-3-hydroxybutanoyl-CoA = (3R)-3-hydroxybutanoyl-CoA [RHEA:21760]
  a (3E)-enoyl-CoA = a 4-saturated (2E)-enoyl-CoA [RHEA:45228]
  a (3Z)-enoyl-CoA = a 4-saturated (2E)-enoyl-CoA [RHEA:45900]
Other members. Genes: MICPUN_78473 (C1E0G4)
